Predicted complex OSBP-OSBP2-OSBPL10-OSBPL9 and others
Organism: Homo sapiens
Complex Portal accession: CPX-17331

Components:
- PRRT4 (Proline-rich transmembrane protein 4, UniProt C9JH25)
- PITPNM1 (Membrane-associated phosphatidylinositol transfer protein 1, UniProt O00562)
- OSBP (Oxysterol-binding protein 1, UniProt P22059)
- RAB3GAP1 (Rab3 GTPase-activating protein catalytic subunit, UniProt Q15042)
- RASSF3 (Ras association domain-containing protein 3, UniProt Q86WH2)
- SLC22A15 (Solute carrier family 22 member 15, UniProt Q8IZD6)
- USP33 (Ubiquitin carboxyl-terminal hydrolase 33, UniProt Q8TEY7)
- OSBP2 (Oxysterol-binding protein 2, UniProt Q969R2)
- OSBPL9 (Oxysterol-binding protein-related protein 9, UniProt Q96SU4)
- OSBPL10 (Oxysterol-binding protein-related protein 10, UniProt Q9BXB5)
- PITPNM3 (Membrane-associated phosphatidylinositol transfer protein 3, UniProt Q9BZ71)
- PITPNM2 (Membrane-associated phosphatidylinositol transfer protein 2, UniProt Q9BZ72)
- VAPA (Vesicle-associated membrane protein-associated protein A, UniProt Q9P0L0)
- USP20 (Ubiquitin carboxyl-terminal hydrolase 20, UniProt Q9Y2K6)

hu.MAP: huMAP3_14473.1
Evidence: machine learning method evidence used in automatic assertion (ECO:0008004)